MapMan bin: Phytohormone action > jasmonic acid > biosynthesis > 13-lipoxygenase (LOX)
Species: Brassica rapa
Database: MapMan bin assignment (PLAZA 5.0)
Identifier: 11.7.1.2
Parent bin: Phytohormone action > jasmonic acid > biosynthesis

Genes assigned to this bin (9):
- BraA02t06313Z
- BraA02t06494Z
- BraA02t06853Z
- BraA07t30270Z
- BraA07t30850Z
- BraA07t30851Z
- BraA07t30873Z
- BraA08t35022Z
- BraA09t41410Z
